phospholipid remodeling (phosphatidylcholine, yeast)

Organism: Zea mays CML322
Source: MaizeGDB_E2P2_CML322 E2P2 pathway table (computationally predicted pathway/genome database)

Identifier: PWY-7416
Pathway class: Phosphatidylcholine Biosynthesis
Linked pathways: 1,2-dipalmitoyl-phosphatidylcholine -> phosphatidylcholine biosynthesis V
Evidence in the reference record: experimental
References: PMID 22345606, 14321173, 31173, 14413818, 17726007, 16339082, 22090344, 19608739, 7871882, 16135509, 16267052, 20332534, 9930410, 15588229

Summary (from the reference record of this pathway):
The homeostasis of glycerophospholipids constitutes an indispensable element for buildup, maintenance and component dynamics of cell membranes in all organisms. The many different phospholipid molecular species found in yeast basically vary in their composition of fatty acids esterified to the sn-1 and sn-2 position of a phosphorylated glycerol and a head group which can either be a choline, ethanolamine, L-serine, myo-inositol or the one phospholipid without a head group, i.e. phosphatidate (for example 1-18:1-2-18:1-phosphatidylethanolamine) [PMID 14321173, 22345606]. After the de novo synthesis of phospholipids in the Kennedy pathway (see diacylglycerol and triacylglycerol biosynthesis, phosphatidylcholine biosynthesis I) glycerophospholipids can be degraded (see triacylglycerol degradation, phospholipids degradation) and remodeled (this pathway; see also phospholipid remodeling (phosphatidylethanolamine) and phospholipid remodeling (phosphatidate, yeast)). The latter has been proposed by William E.M. Lands [PMID 14413818] who describes in the eponymous 'Lands cycle' a de-acylation-re-acylation process of phospholipids typically characterized by saturated acyl chains at the sn-1 and unsaturated acyl chains at the sn-2 position [PMID 7871882].

This remodeling process starts with the de-acylation at the sn-2 position of phospholipids catalyzed by phospholipases (e.g. phospholipase A2) generating the corresponding lyso-phospholipids. The resulting lyso-phospholipids represent the substrates for acyl-CoA dependent lyso-phospholipid acyltransferases or phospholipid transacylases which can re-acylate the sn-2 position. Generally, the Lands cycle constitutes an exchange of fatty acids at the sn-2 position which is an substantial factor in the maintenance of the homeostasis of phospholipids [PMID 17010666]. This de- and re-acylation process translates into many physiological functions, for example increasing membrane fluidity through a higher percentage of unsaturated acyl chains, re-esterification of exogenous lyso-phospholipids [PMID 17726007], buffering excess toxic fatty acids [PMID 22090344, 19608739] and maintenance of the intrinsic membrane curvature necessary to preserve membrane integrity [PMID 16339082, 31173].

In the phosphatidylcholine remodeling pathway the de-acylation of 1,2-dipalmitoyl-phosphatidylcholine is catalyzed by the phospholipase A2 activity of the triacylglycerol lipase TGL4p [PMID 16135509, 16267052, 20332534] whereas the re-acylation of 1-16:0-2-lysophosphatidylcholine is carried out by the acyl-CoA dependent lyso-phosphatidylcholine acyltransferase (TAZ1p) [PMID 9930410, 15588229]. Phosphatidylcholine (PC) is a very dominant phospholipid species in membranes of most eukaryotic organisms [PMID 17010666] and as such its homeostasis must be under a very tight control to ensure the proper functioning of cell membranes [PMID 16339082].

Reactions in order:
1. 1,2-dipalmitoyl-phosphatidylcholine + H2O => 1-16:0-2-lysophosphatidylcholine + palmitate + H+ (EC 3.1.1.4; RXN-15065)
   enzyme: phospholipase A2, encoded by Zm00025ab011710, Zm00025ab012110, Zm00025ab020050, Zm00025ab026310, Zm00025ab033190, Zm00025ab039680, Zm00025ab039690, Zm00025ab039700, Zm00025ab039710, Zm00025ab052660, Zm00025ab052670, Zm00025ab056120, Zm00025ab061440, Zm00025ab099590, Zm00025ab099630, Zm00025ab104110, Zm00025ab114240, Zm00025ab118360, Zm00025ab118410, Zm00025ab123660, Zm00025ab123670, Zm00025ab127980, Zm00025ab140830, Zm00025ab145540, Zm00025ab149930, Zm00025ab151800, Zm00025ab173020, Zm00025ab193310, Zm00025ab197930, Zm00025ab205100, Zm00025ab207690, Zm00025ab224730, Zm00025ab227090, Zm00025ab233320, Zm00025ab270270, Zm00025ab300510, Zm00025ab310860, Zm00025ab325940, Zm00025ab387650
   follows step 2
2. 1-16:0-2-lysophosphatidylcholine + palmitoyl-CoA <=> 1,2-dipalmitoyl-phosphatidylcholine + coenzyme A (EC 2.3.1.23; RXN-15066)
   enzyme: 1-acylglycerophosphocholine O-acyltransferase, encoded by Zm00025ab260710, Zm00025ab377510, Zm00025ab419280, Zm00025ab450550
   follows step 3
3. a phosphatidylcholine + a 1,2-diacyl-sn-glycerol => a triacyl-sn-glycerol + a 2-lysophosphatidylcholine (EC 2.3.1.158; RXN-1641)
   enzyme: phospholipid:diacylglycerol acyltransferase, encoded by Zm00025ab092500, Zm00025ab103420, Zm00025ab153390, Zm00025ab238210, Zm00025ab269370, Zm00025ab326410

Genes (49): Zm00025ab011710, Zm00025ab012110, Zm00025ab020050, Zm00025ab026310, Zm00025ab033190, Zm00025ab039680, Zm00025ab039690, Zm00025ab039700, Zm00025ab039710, Zm00025ab052660, Zm00025ab052670, Zm00025ab056120, Zm00025ab061440, Zm00025ab099590, Zm00025ab099630, Zm00025ab104110, Zm00025ab114240, Zm00025ab118360, Zm00025ab118410, Zm00025ab123660, Zm00025ab123670, Zm00025ab127980, Zm00025ab140830, Zm00025ab145540, Zm00025ab149930, Zm00025ab151800, Zm00025ab173020, Zm00025ab193310, Zm00025ab197930, Zm00025ab205100, Zm00025ab207690, Zm00025ab224730, Zm00025ab227090, Zm00025ab233320, Zm00025ab270270, Zm00025ab300510, Zm00025ab310860, Zm00025ab325940, Zm00025ab387650, Zm00025ab260710, Zm00025ab377510, Zm00025ab419280, Zm00025ab450550, Zm00025ab092500, Zm00025ab103420, Zm00025ab153390, Zm00025ab238210, Zm00025ab269370, Zm00025ab326410
